L-proline biosynthesis in Ditibartonella choladocola

Class: Amino-acid biosynthesis. Proteins placed by automatic annotation (unreviewed entries).

Sub-pathway: L-glutamate 5-semialdehyde from L-glutamate
Step 1 of 2: glutamate 5-kinase (EC 2.7.2.11). Genes: proB (BBC0122_005650, A0A1U9MFM5)
  L-glutamate + ATP = L-glutamyl 5-phosphate + ADP [RHEA:14877]
Step 2 of 2: glutamate-5-semialdehyde dehydrogenase (EC 1.2.1.41). Genes: proA (BBC0122_005660, A0A1U9MFI9)
  L-glutamate 5-semialdehyde + phosphate + NADP(+) = L-glutamyl 5-phosphate + NADPH + H(+) [RHEA:19541]
